Glutamate metabolism in Parvibaculum lavamentivorans DS 1
Subsystem of EMBL GEMs Parvibaculum lavamentivorans DS 1, a genome-scale metabolic model of Parvibaculum lavamentivorans DS 1. It holds 5 reactions and 7 genes.
The model file names no subsystems; reactions are grouped by the subsystem or pathway that their identifiers have in BiGG, VMH, KEGG or MetaCyc, so a group may be only a fragment of its pathway.

reaction | equation | compartment | EC | gene rule | PMID
GLNS: Glutamine synthetase | ATP + L-Glutamate + Ammonium -> ADP + L-Glutamine + H+ + Phosphate | cytosol | 6.3.1.2 | WP_012109833.1 or WP_012110546.1 or WP_012112177.1 | -
GLUN: Glutaminase | L-Glutamine + H2O -> L-Glutamate + Ammonium | cytosol | 6.3.5.5 | WP_041535911.1 | -
GLUDxi: Glutamate dehydrogenase  NAD | L-Glutamate + H2O + NAD+ -> 2-Oxoglutarate + H+ + NADH + Ammonium | cytosol | 1.4.1.4 | WP_041536399.1 | -
GLUDy: Glutamate dehydrogenase (NADP) | L-Glutamate + H2O + NADP+ <-> 2-Oxoglutarate + H+ + NADPH + Ammonium | cytosol | 1.4.1.4 | WP_041536399.1 | -
GLUSy: Glutamate synthase (NADPH) | 2-Oxoglutarate + L-Glutamine + H+ + NADPH -> 2 L-Glutamate + NADP+ | cytosol | 1.4.1.13 | WP_012110875.1 and WP_041535940.1 | -

Genes: WP_012109833.1, WP_012110546.1, WP_012112177.1, WP_041536399.1, WP_041535911.1, WP_012110875.1, WP_041535940.1